A KEGG organism pathway
Organism: Microbacterium testaceum (Prokaryotes > Bacteria > Actinomycetota > Microbacterium)
Genes are placed on KEGG's reference pathway by orthology. The organism may not use every step.

Reactions:
- Succinate + Quinone => Fumarate + Hydroquinone. Quinone + Succinate <=> Hydroquinone + Fumarate (R02164, EC 1.3.5.1). Catalysed by succinate dehydrogenase flavoprotein subunit: sdhA (MTES_0626); succinate dehydrogenase iron-sulfur subunit: sdhB (MTES_0627); succinate dehydrogenase cytochrome b subunit: MTES_0624; succinate dehydrogenase membrane anchor subunit: sdhD (MTES_0625).

Other genes on the map:
- MTES_3000: NADH dehydrogenase, FAD-containing subunit [K03885; EC 1.6.5.9]
- qcrA (MTES_0077): rieske Fe-S protein [K03890; EC 7.1.1.8]
- qcrB (MTES_0078): cytochrome b subunit of the bc complex [K03891; EC 7.1.1.8]
- qcrC (MTES_0076): cytochrome c, mono- and diheme variants [K03889; EC 7.1.1.8]
- ctaB (MTES_3650): polyprenyltransferase [K02257; EC 2.5.1.141]
- MTES_0082: hypothetical protein [K27109; EC 7.1.1.9]
- ctaE (MTES_0075): heme/copper-type cytochrome/quinol oxidase, subunit 3 [K02276; EC 7.1.1.9]
- MTES_0083: heme/copper-type cytochrome/quinol oxidase, subunit 1 [K02274; EC 7.1.1.9]
- MTES_0084: heme/copper-type cytochrome/quinol oxidase, subunit 2 [K02275; EC 7.1.1.9]
- MTES_3648: uncharacterized protein [K02259; EC 1.17.99.9]
- cydA (MTES_2512): cytochrome bd-type quinol oxidase, subunit 1 [K00425; EC 7.1.1.7]
- cydB (MTES_2511): cytochrome bd-type quinol oxidase, subunit 2 [K00426; EC 7.1.1.7]
- atpA (MTES_0413): F0F1-type ATP synthase, alpha subunit [K02111; EC 7.1.2.2, 7.2.2.1]
- atpD (MTES_0411): F0F1-type ATP synthase, beta subunit [K02112; EC 7.1.2.2, 7.2.2.1]
- atpG (MTES_0412): F0F1-type ATP synthase, gamma subunit [K02115]
- MTES_0414: F0F1-type ATP synthase, delta subunit [K02113]
- atpC (MTES_0410): F0F1-type ATP synthase, epsilon subunit [K02114]
- atpB (MTES_0417): F0F1-type ATP synthase, subunit a [K02108]
- atpF (MTES_0415): F0F1-type ATP synthase, subunit b [K02109]
- atpE (MTES_0416): F0F1-type ATP synthase, subunit c/Archaeal/vacuolar-type H+-ATPase, subunit K [K02110]
- ppa (MTES_1083): inorganic pyrophosphatase [K01507; EC 3.6.1.1]
- ppk (MTES_2720): polyphosphate kinase [K00937; EC 2.7.4.1]

Name of this pathway: Oxidative phosphorylation - Microbacterium testaceum
KEGG pathway mts00190
Class: Metabolism > Energy metabolism

Modules complete in this genome:
- Succinate dehydrogenase, prokaryotes (M00149)
- Cytochrome bc1 complex respiratory unit (M00151)
- Cytochrome c oxidase, prokaryotes (M00155)
- F-type ATPase, prokaryotes and chloroplasts (M00157)
